Organism: Jiangella rhizosphaerae. Proteins placed by automatic annotation (unreviewed entries).

Other members. Genes: prcA (DY240_02265, A0A418KW43), prcB (DY240_02270, A0A418KWH7), pafA (DY240_02260, A0A418KWJ8), pup (DY240_02275, A0A418KXF4)

Pathway: proteasomal Pup-dependent pathway (protein degradation) in Jiangella rhizosphaerae.
